Pyridoxine 5'-phosphate biosynthesis in Paraburkholderia dioscoreae

Class: Cofactor biosynthesis. Proteins placed by automatic annotation (unreviewed entries).

Sub-pathway: pyridoxine 5'-phosphate from D-erythrose 4-phosphate
Step 3 of 5: phosphoserine transaminase (EC 2.6.1.52). Genes: serC (PDMSB3_3312, A0A5Q4ZNP9)
  O-phospho-L-serine + 2-oxoglutarate = 3-phosphooxypyruvate + L-glutamate [RHEA:14329]
  4-(phosphooxy)-L-threonine + 2-oxoglutarate = (R)-3-hydroxy-2-oxo-4-phosphooxybutanoate + L-glutamate [RHEA:16573]
Step 4 of 5: 4-hydroxythreonine-4-phosphate dehydrogenase (EC 1.1.1.262). Genes: pdxA (PDMSB3_0516, A0A5Q4ZIE0)
  4-(phosphooxy)-L-threonine + NAD(+) = 3-amino-2-oxopropyl phosphate + CO2 + NADH [RHEA:32275]
Step 5 of 5: pyridoxine 5'-phosphate synthase (EC 2.6.99.2). Genes: pdxJ (PDMSB3_3201, A0A5Q4Z7K2)
  3-amino-2-oxopropyl phosphate + 1-deoxy-D-xylulose 5-phosphate = pyridoxine 5'-phosphate + phosphate + 2 H2O + H(+) [RHEA:15265]
